Organism: Neisseria musculi. Proteins placed by automatic annotation (unreviewed entries).

Member: dTDP-4-dehydrorhamnose 3,5-epimerase (EC 5.1.3.13). Genes: rfbC (H7A79_1816, A0A7H1MBG5)
  dTDP-4-dehydro-6-deoxy-alpha-D-glucose = dTDP-4-dehydro-beta-L-rhamnose [RHEA:16969]
Member: dTDP-4-dehydrorhamnose reductase (EC 1.1.1.133). Genes: rfbD (H7A79_1817, A0A7H1MCP2)
  dTDP-beta-L-rhamnose + NADP(+) = dTDP-4-dehydro-beta-L-rhamnose + NADPH + H(+) [RHEA:21796]

Pathway: dTDP-L-rhamnose biosynthesis (carbohydrate biosynthesis) in Neisseria musculi.
